S-adenosyl-L-methionine biosynthesis in Capnocytophaga canis

Class: Amino-acid biosynthesis. Proteins placed by automatic annotation (unreviewed entries).

Sub-pathway: S-adenosyl-L-methionine from L-methionine
Step 1 of 1: methionine adenosyltransferase (EC 2.5.1.6). Genes: metK (CCAND38_370038, A0A0B7HS24)
  L-methionine + ATP + H2O = S-adenosyl-L-methionine + phosphate + diphosphate [RHEA:21080]
